Organism: Streptomyces marianii. Proteins placed by automatic annotation (unreviewed entries).

Sub-pathway: 7,8-diaminononanoate from 8-amino-7-oxononanoate (SAM route)
Step 1 of 1: adenosylmethionine--8-amino-7-oxononanoate transaminase (EC 2.6.1.62). Genes: bioA (FEF34_33775, A0A5R9EHF8)
  (8S)-8-amino-7-oxononanoate + S-adenosyl-L-methionine = S-adenosyl-4-methylsulfanyl-2-oxobutanoate + (7R,8S)-7,8-diammoniononanoate [RHEA:16861]

Sub-pathway: biotin from 7,8-diaminononanoate
Step 1 of 2: dethiobiotin synthase (EC 6.3.3.3). Genes: bioD (FEF34_33770, A0A5R9EEX8)
  (7R,8S)-7,8-diammoniononanoate + CO2 + ATP = (4R,5S)-dethiobiotin + ADP + phosphate + 3 H(+) [RHEA:15805]
Step 2 of 2: biotin synthase (EC 2.8.1.6). Genes: bioB (FEF34_33780, A0A5R9EHG4)
  (4R,5S)-dethiobiotin + (sulfur carrier)-SH + 2 reduced [2Fe-2S]-[ferredoxin] + 2 S-adenosyl-L-methionine = (sulfur carrier)-H + biotin + 2 5'-deoxyadenosine + 2 L-methionine + 2 oxidized [2Fe-2S]-[ferredoxin] [RHEA:22060]

Pathway: biotin biosynthesis (cofactor biosynthesis) in Streptomyces marianii.
